Organism: Melittangium boletus DSM 14713, genome GCF_002305855.1 (Myxococcota); 23 of 26 orthologous groups of one pathway present.

- AlaS, Alanyl-tRNA synthetase (COG0013; EC 6.1.1.7): MEBOL_RS07330 (WP_095982637.1, 898 aa)
  tRNA(Ala) + L-alanine + ATP = L-alanyl-tRNA(Ala) + AMP + diphosphate
- AsnS, Aspartyl/asparaginyl-tRNA synthetase (COG0017; EC 6.1.1.22): MEBOL_RS33540 (WP_095981246.1, 466 aa)
  tRNA(Asn) + L-asparagine + ATP = L-asparaginyl-tRNA(Asn) + AMP + diphosphate + H(+)
- ArgS, Arginyl-tRNA synthetase (COG0018; EC 6.1.1.19): MEBOL_RS33050 (WP_095981166.1, 572 aa)
  tRNA(Arg) + L-arginine + ATP = L-arginyl-tRNA(Arg) + AMP + diphosphate
- AspS, Aspartyl-tRNA synthetase (COG0173; EC 6.1.1.12): MEBOL_RS40760 (WP_095982458.1, 606 aa)
  tRNA(Asp) + L-aspartate + ATP = L-aspartyl-tRNA(Asp) + AMP + diphosphate
- CysS, Cysteinyl-tRNA synthetase (COG0215; EC 6.1.1.16): MEBOL_RS03180 (WP_095982554.1, 485 aa)
  tRNA(Cys) + L-cysteine + ATP = L-cysteinyl-tRNA(Cys) + AMP + diphosphate
- GatA, Asp-tRNAAsn/Glu-tRNAGln amidotransferase A subunit or related amidase (COG0154; EC 6.3.5.7): MEBOL_RS25285 (WP_095979859.1, 486 aa), MEBOL_RS30705 (WP_095980768.1, 497 aa), MEBOL_RS31925 (WP_218920832.1, 482 aa), MEBOL_RS37615 (WP_095981918.1, 595 aa)
  L-glutamyl-tRNA(Gln) + L-glutamine + ATP + H2O = L-glutaminyl-tRNA(Gln) + L-glutamate + ADP + phosphate + H(+)
- GatB, Asp-tRNAAsn/Glu-tRNAGln amidotransferase B subunit (COG0064): MEBOL_RS25290 (WP_095979860.1, 479 aa)
- GatC, Asp-tRNAAsn/Glu-tRNAGln amidotransferase C subunit (COG0721): MEBOL_RS25280 (WP_095979858.1, 95 aa)
- GlyS, Glycyl-tRNA synthetase beta subunit (COG0751; EC 6.1.1.14): MEBOL_RS00390 (WP_095975560.1, 699 aa)
  tRNA(Gly) + glycine + ATP = glycyl-tRNA(Gly) + AMP + diphosphate
- GlyQ, Glycyl-tRNA synthetase alpha subunit (COG0752; EC 6.1.1.14): MEBOL_RS00395 (WP_095975561.1, 328 aa)
  tRNA(Gly) + glycine + ATP = glycyl-tRNA(Gly) + AMP + diphosphate
- HisS, Histidyl-tRNA synthetase (COG0124; EC 6.1.1.21): MEBOL_RS37110 (WP_218920972.1, 414 aa)
  tRNA(His) + L-histidine + ATP = L-histidyl-tRNA(His) + AMP + diphosphate + H(+)
- IleS, Isoleucyl-tRNA synthetase (COG0060; EC 6.1.1.5): MEBOL_RS11115 (WP_095977400.1, 1244 aa), MEBOL_RS19175 (WP_095978801.1, 963 aa)
  tRNA(Ile) + L-isoleucine + ATP = L-isoleucyl-tRNA(Ile) + AMP + diphosphate
- LeuS, Leucyl-tRNA synthetase (COG0495; EC 6.1.1.4): MEBOL_RS00645 (WP_095975602.1, 829 aa), MEBOL_RS30165 (WP_095980680.1, 832 aa)
  tRNA(Leu) + L-leucine + ATP = L-leucyl-tRNA(Leu) + AMP + diphosphate
- LysU, Lysyl-tRNA synthetase (class II) (COG1190; EC 6.1.1.6): MEBOL_RS30230 (WP_095980692.1, 514 aa)
  tRNA(Lys) + L-lysine + ATP = L-lysyl-tRNA(Lys) + AMP + diphosphate
- MetG, Methionyl-tRNA synthetase (COG0143; EC 6.1.1.10): MEBOL_RS01845 (WP_095975797.1, 704 aa)
  tRNA(Met) + L-methionine + ATP = L-methionyl-tRNA(Met) + AMP + diphosphate
- PheS, Phenylalanyl-tRNA synthetase alpha subunit (COG0016; EC 6.1.1.20): MEBOL_RS35005 (WP_095981483.1, 349 aa)
  tRNA(Phe) + L-phenylalanine + ATP = L-phenylalanyl-tRNA(Phe) + AMP + diphosphate + H(+)
- PheT, Phenylalanyl-tRNA synthetase beta subunit (COG0072; EC 6.1.1.20): MEBOL_RS35010 (WP_095981484.1, 803 aa)
  tRNA(Phe) + L-phenylalanine + ATP = L-phenylalanyl-tRNA(Phe) + AMP + diphosphate + H(+)
- ProS, Prolyl-tRNA synthetase (COG0442; EC 6.1.1.15): MEBOL_RS12135 (WP_095977581.1, 477 aa)
  tRNA(Pro) + L-proline + ATP = L-prolyl-tRNA(Pro) + AMP + diphosphate
- SerS, Seryl-tRNA synthetase (COG0172; EC 6.1.1.11): MEBOL_RS26295 (WP_095980029.1, 426 aa)
  (1) tRNA(Ser) + L-serine + ATP = L-seryl-tRNA(Ser) + AMP + diphosphate + H(+). (2) tRNA(Sec) + L-serine + ATP = L-seryl-tRNA(Sec) + AMP + diphosphate + H(+)
- TrpS, Tryptophanyl-tRNA synthetase (COG0180; EC 6.1.1.2): MEBOL_RS37605 (WP_095981916.1, 337 aa)
  tRNA(Trp) + L-tryptophan + ATP = L-tryptophyl-tRNA(Trp) + AMP + diphosphate + H(+)
- TyrS, Tyrosyl-tRNA synthetase (COG0162; EC 6.1.1.1): MEBOL_RS01005 (WP_095975665.1, 420 aa)
  tRNA(Tyr) + L-tyrosine + ATP = L-tyrosyl-tRNA(Tyr) + AMP + diphosphate + H(+)
- ThrS, Threonyl-tRNA synthetase (COG0441; EC 6.1.1.3): MEBOL_RS07005 (WP_095976682.1, 401 aa), MEBOL_RS34985 (WP_095981479.1, 642 aa)
  tRNA(Thr) + L-threonine + ATP = L-threonyl-tRNA(Thr) + AMP + diphosphate + H(+)
- ValS, Valyl-tRNA synthetase (COG0525; EC 6.1.1.9): MEBOL_RS39900 (WP_095982314.1, 1139 aa)
  tRNA(Val) + L-valine + ATP = L-valyl-tRNA(Val) + AMP + diphosphate
Not found in this genome: GRS1 (COG0423), LysS (COG1384), SepRS (COG2024)

Pathway or system: Aminoacyl-tRNA synthetases.
